Nitrogen metabolism in Byssothecium circinans

Class: Energy metabolism. Proteins placed by automatic annotation (unreviewed entries).

Member: glutamate synthase (NADH) (EC 1.4.1.14). Genes: CC80DRAFT_402539 (A0A6A5UK86)
  2 L-glutamate + NAD(+) = L-glutamine + 2-oxoglutarate + NADH + H(+) [RHEA:13753]
